Vesicle trafficking > post-Golgi trafficking > vesicle tethering > RAB5-RAB7-dependent pathway > small GTPase (RAB5)
Sequoiadendron giganteum, MapMan bin assignment (PLAZA 5.0)

Identifier: 22.3.4.5.1
Parent bin: Vesicle trafficking > post-Golgi trafficking > vesicle tethering > RAB5-RAB7-dependent pathway

Genes assigned to this bin (3):
- SEGI_04962
- SEGI_14883
- SEGI_33045
